Organism: Algoriphagus aquimarinus. Proteins placed by automatic annotation (unreviewed entries).

Sub-pathway: protoheme from protoporphyrin-IX
Step 1 of 1: protoporphyrin ferrochelatase (EC 4.98.1.1); coproporphyrin ferrochelatase (EC 4.99.1.9). Genes: hemH (SAMN04489723_102278, A0A1I0WSW6)
  heme b + 2 H(+) = protoporphyrin IX + Fe(2+) [RHEA:22584]
  Fe-coproporphyrin III + 2 H(+) = coproporphyrin III + Fe(2+) [RHEA:49572]

Pathway: protoheme biosynthesis (porphyrin-containing compound metabolism) in Algoriphagus aquimarinus.
